One subsystem of EMBL GEMs Leifsonia xyli SE134, a genome-scale metabolic model of Leifsonia xyli SE134: 15 reactions and 18 genes.
The model file names no subsystems; reactions are grouped by the subsystem or pathway that their identifiers have in BiGG, VMH, KEGG or MetaCyc, so a group may be only a fragment of its pathway.

- 2 H+ [cytosol] + 0.5 O2 [cytosol] + Ubiquinol-8 [cytosol] → H2O [cytosol] + Ubiquinone-8 [cytosol] + 2 H+ [extracellular space]. Cytochrome oxidase bd (ubiquinol-8: 2 protons), no gene assigned.
- Ubiquinone-8 [cytosol] + D-Glucose [periplasm] + H2O [periplasm] → Ubiquinol-8 [cytosol] + D-Gluconate [periplasm] + H+ [periplasm]. Glucose dehydrogenase (ubiquinone-8 as acceptor) (periplasm), encoded by WP_064109819.1.
- L-Lactate + Ubiquinone-8 → Pyruvate + Ubiquinol-8 in the cytosol. L-Lactate dehydrogenase (ubiquinone) (EC 1.1.2.3), encoded by WP_064111289.1 or WP_064111516.1.
- H2O + Pyruvate + Ubiquinone-8 → Acetate + CO2 + Ubiquinol-8 in the cytosol. Pyruvate oxidase, encoded by WP_064109838.1 or WP_064110768.1.
- L-Lactate + Menaquinone 8 → Menaquinol 8 + Pyruvate in the cytosol. L-Lactate dehydrogenase (menaquinone) (EC 1.1.2.3), encoded by WP_064111289.1 or WP_064111516.1.
- H+ + Menaquinone 8 + NADH → Menaquinol 8 + NAD+ in the cytosol. NADH dehydrogenase (menaquinone-8 & 0 protons), encoded by WP_064109491.1.
- H+ + NADH + Ubiquinone-8 → NAD+ + Ubiquinol-8 in the cytosol. NADH dehydrogenase (ubiquinone-8 ), encoded by WP_064109491.1 or WP_064112098.1.
- H+ + NADPH + Ubiquinone-8 → NADP+ + Ubiquinol-8 in the cytosol. NADPH Quinone Reductase (Ubiquinone-8), encoded by WP_064110509.1 or WP_064110747.1.
- H+ + NADPH + Ubiquinone → NADP+ + Ubiquinol in the cytosol. QRr, encoded by WP_064108623.1.
- Ubiquinol-8 [cytosol] + Tetrathionate [periplasm] → Ubiquinone-8 [cytosol] + 2 H+ [periplasm] + 2 Thiosulfate [periplasm]. Tetrathionate Dehydrogenase ubiquinone 8  periplasm, no gene assigned.
- 2-Demethylmenaquinol 8 [cytosol] + 2 H+ [periplasm] + Thiosulfate [periplasm] → 2-Demethylmenaquinone 8 [cytosol] + 2 H+ [cytosol] + Hydrogen sulfide [periplasm] + Sulfite [periplasm]. Thiosulfate Dehydrogenase Demethylmenaquinol 8  periplasm, no gene assigned.
- 2-Demethylmenaquinone 8 + H+ + NADH → 2-Demethylmenaquinol 8 + NAD+ in the cytosol. NADH dehydrogenase (demethylmenaquinone-8 & 0 protons), encoded by WP_064109491.1.
- H+ + NADPH + Oxidized thioredoxin → NADP+ + Reduced thioredoxin in the cytosol. Thioredoxin reductase (NADPH) (EC 1.8.1.9), encoded by WP_064108663.1 or WP_064110163.1 or WP_064110452.1 or WP_064111279.1 or (WP_020076187.1 and WP_064108663.1).
- 2 H+ [cytosol] + 2 Ferricytochrome c [cytosol] + Ubiquinol [cytosol] → 2 H+ [extracellular space] + 2 Ferrocytochrome c C42H53FeN8O6S2 [cytosol] + Ubiquinone [cytosol]. CYO1a, encoded by WP_064109290.1 and WP_064109291.1 and WP_064109292.1.
- 0.5 O2 + 2 Ferrocytochrome c C42H53FeN8O6S2 → H2O + 2 Ferricytochrome c in the cytosol. CYO1b, no gene assigned.

Subsystem: Oxidative Phosphorylation